Organism: Durio zibethinus
Source: MapMan bin assignment (PLAZA 5.0)

Gamma-glutamyl:cysteine ligase (1):
Duzib084G0978

Synthetase (1):
Duzib147G0043

MapMan bin: Redox homeostasis > glutathione-based redox regulation > glutathione biosynthesis
Identifier: 10.3.1
Parent bin: Redox homeostasis > glutathione-based redox regulation
Child terms with annotated genes: Redox homeostasis > glutathione-based redox regulation > glutathione biosynthesis > gamma-glutamyl:cysteine ligase (1); Redox homeostasis > glutathione-based redox regulation > glutathione biosynthesis > glutathione synthetase (GS) (1)
